Pathway: Styrene degradation - Tetragenococcus koreensis
KEGG pathway tkr00643
Organism: Tetragenococcus koreensis (Prokaryotes > Bacteria > Bacilli > Tetragenococcus)
Genes are placed on KEGG's reference pathway by orthology. The organism may not use every step.
Class: Metabolism > Xenobiotics biodegradation and metabolism

## Reactions
* Acrylamide => Acrylic acid. Acrylic acid + Ammonia <=> Acrylamide + H2O (R05551, EC 3.5.1.4). Catalysed by amidase: C7K43_02470.
* 3-Vinylcatechol => 2-Hydroxy-6-oxoocta-2,4,7-trienoate. 3-Vinylcatechol + Oxygen <=> 2-Hydroxy-6-oxoocta-2,4,7-trienoate (R05404, EC 1.13.11.2). Catalysed by catechol 2,3-dioxygenase: C7K43_00645, C7K43_09890.
* 2-Phenylacetamide => Phenylacetic acid. 2-Phenylacetamide + H2O <=> Phenylacetic acid + Ammonia (R02540, EC 3.5.1.4). Catalysed by amidase: C7K43_02470.
